Endocytosis - Anopheles albimanus
KEGG pathway aali04144
Organism: Anopheles albimanus (Eukaryotes > Animals > Insects > Diptera)
Derived from the reference map by orthology, which does not show that the pathway is active here.
Class: Cellular Processes > Transport and catabolism

## Interactions and regulation (reference wiring, genes placed by orthology)
babo phosphorylates Smox.
EndoA/EndoB binds Egfr/118457339 [FGFR2].
The complex of lqf + Eps-15 binds Egfr/118457339 [FGFR2].
Traf6 group (Traf6, Smurf, Su(dx), 118461842 [NEDD4], 118459176 [NEDD4], 118468806 [RNF41]) ubiquitinates Egfr/118457339 [FGFR2].
Vps45 binds Rbsn-5.
Rbsn-5 binds Past1.
Vps60 binds Vps4/118465810 [VPS4].
Vps4/118465810 [VPS4] binds Vta1.
118467392 [CHMP7] binds shrb.
shrb binds ALiX.
Chmp1 binds the complex of Vps4/118465810 [VPS4] + Vta1 and Vps2.
Hrs binds Stam.

## Genes
Arf51F (118467808): ADP-ribosylation factor 6 [K07941]
PIP5K59B (118460966): phosphatidylinositol 4-phosphate 5-kinase type-1 gamma-like isoform X1 [K00889; EC 2.7.1.68]
Pld (118464075): phospholipase D2-like [K01115; EC 3.1.4.4]
shi (118457902): dynamin-like isoform X1 [K01528; EC 3.6.5.5]
Chc (118458185): clathrin heavy chain-like [K04646]
AP-2alpha (118462013): AP-2 complex subunit alpha [K11824]
AP-2mu (118464255): AP-2 complex subunit mu [K11826]
AP-2sigma (118461409): AP-2 complex subunit sigma [K11827]
babo (118458665): TGF-beta receptor type-1-like isoform X1 [K04674; EC 2.7.11.30]
Smox (118459132): mothers against decapentaplegic homolog 3-like [K23605]
Egfr (118460471): epidermal growth factor receptor-like isoform X1 [K04361; EC 2.7.10.1]
118457339: fibroblast growth factor receptor homolog 1-like isoform X1 [K05093; EC 2.7.10.1]
EndoA (118467215): endophilin-A-like isoform X1 [K11247]
EndoB (118463608): endophilin-B1-like isoform X1 [K11248]
118463809: LOW QUALITY PROTEIN: myc box-dependent-interacting protein 1-like [K12562]
lqf (118465400): epsin-1-like isoform X1 [K12471]
Eps-15 (118467467): epidermal growth factor receptor substrate 15-like 1 isoform X1 [K12472]
118468494: protein spartin-like isoform X1 [K19366]
118461842: E3 ubiquitin-protein ligase Nedd-4-like isoform X1 [K10591; EC 2.3.2.26]
118459176: E3 ubiquitin-protein ligase Nedd-4-like isoform X1 [K10591; EC 2.3.2.26]
Traf6 (118459068): TNF receptor-associated factor 6-like [K03175; EC 2.3.2.27]
118468806: LOW QUALITY PROTEIN: E3 ubiquitin-protein ligase NRDP1-like [K11981; EC 2.3.2.27]
Smurf (118465576): E3 ubiquitin-protein ligase Smurf1-like isoform X1 [K04678; EC 2.3.2.26]
Su(dx) (118459239): E3 ubiquitin-protein ligase Su(dx)-like [K05633; EC 2.3.2.26]
118460749: low density lipoprotein receptor adapter protein 1-B-like [K12474]
Gprk1 (118464983): G protein-coupled receptor kinase 1-like isoform X1 [K00910; EC 2.7.11.15]
Gprk2 (118459971): G protein-coupled receptor kinase 2-like [K08291; EC 2.7.11.16]
krz (118464180): beta-arrestin-1-like isoform X1 [K04439]
Arp2 (118459929): actin-related protein 2 isoform X1 [K17260]
Arp3 (118466288): actin-related protein 3 [K18584]
Arpc1 (118459778): actin-related protein 2/3 complex subunit 1A-B-like [K05757]
Arpc2 (118458677): probable actin-related protein 2/3 complex subunit 2 [K05758]
Arpc3A (118459673): actin-related protein 2/3 complex subunit 3-like [K05756]
Arpc4 (118456498): actin-related protein 2/3 complex subunit 4 [K05755]
Arpc5 (118456601): actin-related protein 2/3 complex subunit 5-C-like [K05754]
118456300: LOW QUALITY PROTEIN: heat shock protein 70 B2-like [K03283]
118467364: heat shock 70 kDa protein cognate 4-like [K03283]
118468925: LOW QUALITY PROTEIN: heat shock protein 70 A2-like [K03283]
118461072: heat shock 70 kDa protein cognate 4 [K03283]
Strump (118466224): WASH complex subunit 5-like [K18464]
wash (118465505): WASH complex subunit 1-like [K18461]
CCDC53 (118466967): WASH complex subunit 3-like [K18463]
cpa (118467135): F-actin-capping protein subunit alpha-like [K10364]
cpb (118460522): F-actin-capping protein subunit beta [K10365]
Vps29 (118468551): vacuolar protein sorting-associated protein 29 [K18467]
Vps26 (118467133): vacuolar protein sorting-associated protein 26B-like [K18466]
Vps35 (118467050): vacuolar protein sorting-associated protein 35-like isoform X1 [K18468]
Snx3 (118458545): sorting nexin-12-like [K17918]
Usp8 (118468291): ubiquitin carboxyl-terminal hydrolase 8-like isoform X1 [K11839; EC 3.4.19.12]
118466460: STAM-binding protein-like [K11866; EC 3.4.19.12]
Rab7 (118460817): ras-related protein Rab-7a-like [K07897; EC 3.6.5.2]
Hrs (118468102): hepatocyte growth factor-regulated tyrosine kinase substrate-like isoform X1 [K12182]
Stam (118456374): signal transducing adapter molecule 1-like [K04705]
TSG101 (118467476): tumor susceptibility gene 101 protein-like [K12183]
Vps28 (118465383): vacuolar protein sorting-associated protein 28 homolog [K12184]
Vps37B (118457225): vacuolar protein sorting-associated protein 37D-like [K12185]
Vsp37A (118460869): vacuolar protein sorting-associated protein 37A-like [K12185]
lsn (118462526): vacuolar-sorting protein SNF8-like [K12188]
Vps36 (118465855): vacuolar protein-sorting-associated protein 36-like isoform X1 [K12190]
Vps25 (118466067): vacuolar protein-sorting-associated protein 25-like [K12189]
Vps20 (118465616): charged multivesicular body protein 6-like [K12195]
shrb (118467119): charged multivesicular body protein 4b-like [K12194]
Vps24 (118459124): charged multivesicular body protein 3-like [K12193]
Vps2 (118460346): charged multivesicular body protein 2a-like [K12191]
118467392: charged multivesicular body protein 7-like isoform X1 [K15053]
Vps4 (118465484): vacuolar protein sorting-associated protein 4A-like [K12196]
118465810: vacuolar protein sorting-associated protein 4B-like [K12196]
Vta1 (118467111): vacuolar protein sorting-associated protein VTA1 homolog [K12199]
Chmp1 (118465371): charged multivesicular body protein 1b-2-like [K12197]
Vps60 (118464072): charged multivesicular body protein 5-like [K12198]
Ist1 (118465654): IST1 homolog [K19476]
ALiX (118467165): programmed cell death 6-interacting protein-like [K12200]
Lerp (118460575): cation-independent mannose-6-phosphate receptor-like [K06564]
Snx1 (118456336): sorting nexin-2-like [K17917]
Snx6 (118468313): sorting nexin-6-like isoform X1 [K17920]
Src64B (118466358): tyrosine-protein kinase Src64B-like [K05704; EC 2.7.10.2]
Rho1 (118467243): ras-like GTP-binding protein Rho1 isoform X1 [K04513]
Rab5 (118458493): ras-related protein Rab-5C-like [K07888, K07889]
Rbpn-5 (118462310): rab GTPase-binding effector protein 1-like isoform X1 [K12480]
Rbsn-5 (118466456): rabenosyn-5-like [K12481]
118468969: protein RUFY3-like isoform X1 [K12482]
Past1 (118458837): EH domain-containing protein 1-like isoform X1 [K12483]
Vps45 (118457063): vacuolar protein sorting-associated protein 45-like [K12479]
Rab10 (118465869): ras-related protein Rab-10-like [K07903]
Rab8 (118458524): ras-related protein Rab-8A-like [K07901]
118458196: ras-related protein Rab-35-like [K07876]
Rab11 (118458105): ras-related protein Rab-11A-like [K07904]
Khc (118461211): kinesin heavy chain-like [K10396; EC 5.6.1.3]
nuf (118464796): rab11 family-interacting protein 4B-like isoform X1 [K12485]
par-6 (118466566): partitioning defective 6 homolog gamma-like [K06093]
aPKC (118465433): atypical protein kinase C-like isoform X1 [K06069; EC 2.7.11.13]
Cdc42 (118457319): cdc42 homolog [K04393]
118465557: stromal membrane-associated protein 1-like [K12486]
Git (118465529): ARF GTPase-activating protein GIT2-like [K12487]
Asap (118465096): arfGAP with SH3 domain, ANK repeat and PH domain-containing protein-like isoform X1 [K12488]
CenB1A (118466333): arf-GAP with coiled-coil, ANK repeat and PH domain-containing protein 2-like [K12489]
CenG1A (118457983): centaurin-gamma-1A-like isoform X1 [K12491]
ArfGAP1 (118462885): ADP-ribosylation factor GTPase-activating protein 1-like isoform X1 [K12492]
ArfGAP3 (118467004): ADP-ribosylation factor GTPase-activating protein 2-like isoform X1 [K12493]
step (118459785): uncharacterized protein LOC118459785 isoform X1 [K18441]
Sec71 (118458891): brefeldin A-inhibited guanine nucleotide-exchange protein 1-like isoform X1 [K18442]
garz (118458620): Golgi-specific brefeldin A-resistance guanine nucleotide exchange factor 1-like isoform X1 [K18443]
Arf79F (118466029): ADP-ribosylation factor 1 [K07937]
Arf102F (118461055): ADP-ribosylation factor 2 [K07939]
